Organism: Candidatus Endolissoclinum faulkneri L5. Proteins placed by automatic annotation (unreviewed entries).

Member: phosphatidylglycerol--prolipoprotein diacylglyceryl transferase (EC 2.5.1.145). Genes: lgt (P856_112, V9TVJ3)
  L-cysteinyl-[prolipoprotein] + a 1,2-diacyl-sn-glycero-3-phospho-(1'-sn-glycerol) = an S-1,2-diacyl-sn-glyceryl-L-cysteinyl-[prolipoprotein] + sn-glycerol 1-phosphate + H(+) [RHEA:56712]

Pathway: lipoprotein biosynthesis (diacylglyceryl transfer) (protein modification) in Candidatus Endolissoclinum faulkneri L5.
